Organism: Deinococcus puniceus. Proteins placed by automatic annotation (unreviewed entries).

Other members. Genes: SU48_10460 (A0A172TD05)

Pathway: trehalose biosynthesis (glycan biosynthesis) in Deinococcus puniceus.
